XMP biosynthesis via de novo pathway in Streptococcus infantis ATCC 700779

Class: Purine metabolism. Proteins placed by automatic annotation (unreviewed entries).

Sub-pathway: XMP from IMP
Step 1 of 1: IMP dehydrogenase (EC 1.1.1.205). Genes: guaB (HMPREF9423_1470, E8K1V7)
  IMP + NAD(+) + H2O = XMP + NADH + H(+) [RHEA:11708]
